# Pyruvate metabolism - Phycisphaera mikurensis
KEGG pathway phm00620
Organism: Phycisphaera mikurensis (Prokaryotes > Bacteria > Planctomycetota > Phycisphaera)
Projected from a reference pathway through KEGG orthologs, so not all of it need apply to this organism.
Class: Metabolism > Carbohydrate metabolism

Pyruvate oxidation, pyruvate => acetyl-CoA (module M00307, complete in this genome):
1) Pyruvate + Thiamin diphosphate => 2-(alpha-Hydroxyethyl)thiamine diphosphate. Pyruvate + Thiamin diphosphate <=> 2-(alpha-Hydroxyethyl)thiamine diphosphate + CO2 (R00014, EC 1.2.4.1). Catalysed by pyruvate dehydrogenase E1 component subunit alpha: pdhA (PSMK_00290); pyruvate dehydrogenase E1 component subunit beta: pdhB (PSMK_00250).
2) 2-(alpha-Hydroxyethyl)thiamine diphosphate + Enzyme N6-(lipoyl)lysine <=> [Dihydrolipoyllysine-residue acetyltransferase] S-acetyldihydrolipoyllysine + Thiamin diphosphate (R03270, EC 1.2.4.1). Catalysed by pyruvate dehydrogenase E1 component subunit alpha: pdhA; pyruvate dehydrogenase E1 component subunit beta: pdhB.
3) [Dihydrolipoyllysine-residue acetyltransferase] S-acetyldihydrolipoyllysine <=> Acetyl-CoA + Enzyme N6-(dihydrolipoyl)lysine. Acetyl-CoA + Enzyme N6-(dihydrolipoyl)lysine <=> CoA + [Dihydrolipoyllysine-residue acetyltransferase] S-acetyldihydrolipoyllysine (R02569, EC 2.3.1.12). Catalysed by pyruvate dehydrogenase E2 component (dihydrolipoyllysine-residue acetyltransferase): pdhC (PSMK_12640).
* Alternative to steps 1-3: Pyruvate => Acetyl-CoA. Pyruvate + CoA + NAD+ <=> Acetyl-CoA + CO2 + NADH + H+ (R00209, EC 1.2.1.104). Catalysed by pyruvate dehydrogenase E1 component subunit alpha: pdhA; pyruvate dehydrogenase E1 component subunit beta: pdhB; dihydrolipoyl dehydrogenase: lpd (PSMK_03020), lpd (PSMK_08090); pyruvate dehydrogenase E2 component (dihydrolipoyllysine-residue acetyltransferase): pdhC. Alternatively: 2 Reduced ferredoxin + Acetyl-CoA + CO2 + 2 H+ <=> 2 Oxidized ferredoxin + Pyruvate + CoA (R01196, EC 1.2.7.11). Catalysed by 2-oxoglutarate/2-oxoacid ferredoxin oxidoreductase subunit alpha: PSMK_18610; 2-oxoglutarate/2-oxoacid ferredoxin oxidoreductase subunit beta: PSMK_18090.
4) Enzyme N6-(dihydrolipoyl)lysine <=> Enzyme N6-(lipoyl)lysine. Enzyme N6-(dihydrolipoyl)lysine + NAD+ <=> Enzyme N6-(lipoyl)lysine + NADH + H+ (R07618, EC 1.8.1.4). Catalysed by dihydrolipoyl dehydrogenase: lpd.

CAM (Crassulacean acid metabolism), dark (module M00168, complete in this genome):
1) Phosphoenolpyruvate + CO2 => Oxaloacetate. Orthophosphate + Oxaloacetate <=> H2O + Phosphoenolpyruvate + CO2 (R00345, EC 4.1.1.31). Catalysed by phosphoenolpyruvate carboxylase: ppc (PSMK_06220).
2) Oxaloacetate <=> (S)-Malate. (S)-Malate + NAD+ <=> Oxaloacetate + NADH + H+ (R00342, EC 1.1.1.37). Catalysed by malate dehydrogenase: mdh (PSMK_18250).

Further reactions:
* Pyruvate <=> Phosphoenolpyruvate. ATP + Pyruvate + Orthophosphate <=> AMP + Phosphoenolpyruvate + Diphosphate (R00206, EC 2.7.9.1). Catalysed by pyruvate, orthophosphate dikinase: ppdK (PSMK_09590).
* Phosphoenolpyruvate => Pyruvate. ATP + Pyruvate <=> ADP + Phosphoenolpyruvate (R00200, EC 2.7.1.40). Catalysed by pyruvate kinase: pyk (PSMK_25520).
* Acetyl phosphate => Acetate. Acetyl phosphate + H2O <=> Acetate + Orthophosphate (R00317, EC 3.6.1.7). Catalysed by acylphosphatase: acyP (PSMK_30800).
* Acetate <=> Acetyl adenylate. ATP + Acetate <=> Diphosphate + Acetyl adenylate (R00316, EC 6.2.1.1). Catalysed by acetyl-CoA synthetase: acsA (PSMK_22510).
* Acetyl adenylate <=> Acetyl-CoA. Acetyl adenylate + CoA <=> AMP + Acetyl-CoA (R00236, EC 6.2.1.1). Catalysed by acetyl-CoA synthetase: acsA.
* Pyruvate => Oxaloacetate. ATP + Pyruvate + HCO3- <=> ADP + Orthophosphate + Oxaloacetate (R00344, EC 6.4.1.1). Catalysed by pyruvate carboxylase subunit B: PSMK_15670.
* Acetyl-CoA => Malonyl-CoA. ATP + Acetyl-CoA + HCO3- <=> ADP + Orthophosphate + Malonyl-CoA (R00742, EC 6.4.1.2). Catalysed by acetyl-CoA carboxylase, biotin carboxylase subunit: accC (PSMK_21030); acetyl-CoA carboxylase carboxyl transferase subunit alpha: accA (PSMK_05800); acetyl-CoA carboxylase carboxyl transferase subunit beta: accD (PSMK_10710); acetyl-CoA carboxylase biotin carboxyl carrier protein: accB (PSMK_21040).
* Acetyl-CoA => alpha-Isopropylmalate. alpha-Isopropylmalate + CoA <=> Acetyl-CoA + 3-Methyl-2-oxobutanoic acid + H2O (R01213, EC 2.3.3.13). Catalysed by 2-isopropylmalate synthase: PSMK_24180, leuA (PSMK_26540).
* (R)-Lactate <=> Pyruvate. (R)-Lactate + NAD+ <=> Pyruvate + NADH + H+ (R00704, EC 1.1.1.28). Catalysed by D-lactate dehydrogenase: idhA (PSMK_29920).
* Oxaloacetate <=> Phosphoenolpyruvate. ATP + Oxaloacetate <=> ADP + Phosphoenolpyruvate + CO2 (R00341, EC 4.1.1.49). Catalysed by phosphoenolpyruvate carboxykinase (ATP): pckA (PSMK_26370).
* Phosphoenolpyruvate => Pyruvate. Nucleoside triphosphate + Pyruvate <=> NDP + Phosphoenolpyruvate (R02320, EC 2.7.1.40). Catalysed by pyruvate kinase: pyk.
* (S)-Malate <=> Fumarate. (S)-Malate <=> Fumarate + H2O (R01082, EC 4.2.1.2). Catalysed by fumarate hydratase, class II: fumC (PSMK_15330).
* (S)-Lactate <=> (R)-Lactate (R01450, EC 5.1.2.1). Catalysed by lactate racemase: PSMK_06850.
* (R)-S-Lactoylglutathione => (R)-Lactate. (R)-S-Lactoylglutathione + H2O <=> Glutathione + (R)-Lactate (R01736, EC 3.1.2.6). Catalysed by hydroxyacylglutathione hydrolase: PSMK_28950.
* Methylglyoxal => Pyruvate. Methylglyoxal + NAD+ + H2O <=> Pyruvate + NADH + H+ (R00203, EC 1.2.1.22). Catalysed by lactaldehyde dehydrogenase / glycolaldehyde dehydrogenase: PSMK_25480.
* (S)-Lactaldehyde => (S)-Lactate. (S)-Lactaldehyde + NAD+ + H2O <=> (S)-Lactate + NADH + H+ (R01446, EC 1.2.1.22). Catalysed by lactaldehyde dehydrogenase / glycolaldehyde dehydrogenase: PSMK_25480.
* (R)-S-Lactoylglutathione <=> Methylglyoxal. (R)-S-Lactoylglutathione <=> Glutathione + Methylglyoxal (R02530, EC 4.4.1.5). Catalysed by lactoylglutathione lyase: PSMK_25620.

Modules complete in this genome:
* CAM (Crassulacean acid metabolism), dark (M00168)
* Pyruvate oxidation, pyruvate => acetyl-CoA (M00307)
